Organism: Holospora undulata HU1. Proteins placed by automatic annotation (unreviewed entries).

Member: lipid IVA 3-deoxy-D-manno-octulosonic acid transferase (EC 2.4.99.12). Genes: K737_300520 (A0A061JIS4)
  lipid IVA (E. coli) + CMP-3-deoxy-beta-D-manno-octulosonate = alpha-Kdo-(2->6)-lipid IVA (E. coli) + CMP + H(+) [RHEA:28066]

Pathway: LPS core biosynthesis (bacterial outer membrane biogenesis) in Holospora undulata HU1.
